A KEGG organism pathway
Organism: Thermoproteus uzoniensis (Prokaryotes > Archaea > Thermoproteota > Thermoproteus)
The steps and any description are KEGG's general ones. This genome's genes are matched to them by orthology.

Genes
  TUZN_1302: beta-galactosidase [K01190; EC 3.2.1.23]
  TUZN_0130: Alpha-mannosidase [K01191; EC 3.2.1.24]
  TUZN_0057: hypothetical protein [K17108; EC 3.2.1.45]

Name of this pathway: Other glycan degradation - Thermoproteus uzoniensis
KEGG pathway tuz00511
Class: Metabolism > Glycan biosynthesis and metabolism
